# Ribosome - Wigglesworthia glossinidia endosymbiont of Glossina morsitans morsitan
KEGG pathway wgl03010
Organism: Wigglesworthia glossinidia endosymbiont of Glossina morsitans morsitan (Prokaryotes > Bacteria > Enterobacteria > Wigglesworthia)
Derived from the reference map by orthology, which does not show that the pathway is active here.
Class: Genetic Information Processing > Translation

## Genes
  rpsA (WIGMOR_0274): 30S ribosomal subunit protein S1 [K02945]
  rpsB (WIGMOR_0374): 30S ribosomal subunit protein S2 [K02967]
  rpsC (WIGMOR_0200): 30S ribosomal subunit protein S3 [K02982]
  rpsD (WIGMOR_0182): 30S ribosomal subunit protein S4 [K02986]
  rpsE (WIGMOR_0189): 30S ribosomal subunit protein S5 [K02988]
  rpsF (WIGMOR_0516): 30S ribosomal subunit protein S6 [K02990]
  rpsG (WIGMOR_0031): 30S ribosomal subunit protein S7 [K02992]
  rpsH (WIGMOR_0192): 30S ribosomal subunit protein S8 [K02994]
  rpsI (WIGMOR_0645): 30S ribosomal subunit protein S9 [K02996]
  rpsJ (WIGMOR_0207): 30S ribosomal subunit protein S10 [K02946]
  rpsK (WIGMOR_0183): 30S ribosomal subunit protein S11 [K02948]
  rpsL (WIGMOR_0030): 30S ribosomal subunit protein S12 [K02950]
  rpsM (WIGMOR_0184): 30S ribosomal subunit protein S13 [K02952]
  rpsN (WIGMOR_0193): 30S ribosomal subunit protein S14 [K02954]
  rpsO (WIGMOR_0563): 30S ribosomal subunit protein S15 [K02956]
  rpsP (WIGMOR_0532): 30S ribosomal subunit protein S16 [K02959]
  rpsQ (WIGMOR_0197): 30S ribosomal subunit protein S17 [K02961]
  rpsR (WIGMOR_0517): 30S ribosomal subunit protein S18 [K02963]
  rpsS (WIGMOR_0202): 30S ribosomal subunit protein S19 [K02965]
  rpsT (WIGMOR_0481): 30S ribosomal subunit protein S20 [K02968]
  rpsU (WIGMOR_0287): 30S ribosomal subunit protein S21 [K02970]
  rplA (WIGMOR_0232): 50S ribosomal subunit protein L1 [K02863]
  rplB (WIGMOR_0203): 50S ribosomal subunit protein L2 [K02886]
  rplC (WIGMOR_0206): 50S ribosomal subunit protein L3 [K02906]
  rplD (WIGMOR_0205): 50S ribosomal subunit protein L4 [K02926]
  rplE (WIGMOR_0194): 50S ribosomal subunit protein L5 [K02931]
  rplF (WIGMOR_0191): 50S ribosomal subunit protein L6 [K02933]
  rplL (WIGMOR_0230): 50S ribosomal subunit protein L7/L12 [K02935]
  rplI (WIGMOR_0518): 50S ribosomal subunit protein L9 [K02939]
  rplJ (WIGMOR_0231): 50S ribosomal subunit protein L10 [K02864]
  rplK (WIGMOR_0233): 50S ribosomal subunit protein L11 [K02867]
  rplM (WIGMOR_0644): 50S ribosomal subunit protein L13 [K02871]
  rplN (WIGMOR_0196): 50S ribosomal subunit protein L14 [K02874]
  rplO (WIGMOR_0187): 50S ribosomal subunit protein L15 [K02876]
  rplP (WIGMOR_0199): 50S ribosomal subunit protein L16 [K02878]
  rplQ (WIGMOR_0180): 50S ribosomal subunit protein L17 [K02879]
  rplR (WIGMOR_0190): 50S ribosomal subunit protein L18 [K02881]
  rplS (WIGMOR_0529): 50S ribosomal subunit protein L19 [K02884]
  rplT (WIGMOR_0088): 50S ribosomal subunit protein L20 [K02887]
  rplU (WIGMOR_0280): 50S ribosomal subunit protein L21 [K02888]
  rplV (WIGMOR_0201): 50S ribosomal subunit protein L22 [K02890]
  rplW (WIGMOR_0204): 50S ribosomal subunit protein L23 [K02892]
  rplX (WIGMOR_0195): 50S ribosomal subunit protein L24 [K02895]
  rplY (WIGMOR_0659): 50S ribosomal subunit protein L25 [K02897]
  rpmA (WIGMOR_0281): 50S ribosomal subunit protein L27 [K02899]
  rpmB (WIGMOR_0361): 50S ribosomal subunit protein L28 [K02902]
  rpmC (WIGMOR_0198): 50S ribosomal subunit protein L29 [K02904]
  rpmD (WIGMOR_0188): 50S ribosomal subunit protein L30 [K02907]
  rpmE (WIGMOR_0499): 50S ribosomal subunit protein L31 [K02909]
  rpmF (WIGMOR_0094): 50S ribosomal subunit protein L32 [K02911]
  rpmG (WIGMOR_0360): 50S ribosomal subunit protein L33 [K02913]
  rpmH (WIGMOR_0016): 50S ribosomal subunit protein L34 [K02914]
  rpmI (WIGMOR_0087): 50S ribosomal subunit protein L35 [K02916]
  rpmJ (WIGMOR_0185): 50S ribosomal subunit protein L36 [K02919]
  WIGMOR_0134: 16S ribosomal RNA [K01977]
  WIGMOR_0670: 16S ribosomal RNA [K01977]
  WIGMOR_0136: 23S ribosomal RNA [K01980]
  WIGMOR_0668: 23S ribosomal RNA [K01980]
  WIGMOR_0137: 5S ribosomal RNA [K01985]
  WIGMOR_0667: 5S ribosomal RNA [K01985]
